Organism: Oryza sativa ssp. indica
Source: MapMan bin assignment (PLAZA 5.0)

Coniferin beta-glucosidase (3):
OsR498G0408883800.01, OsR498G0408884400.01, OsR498G0408885400.01

MapMan bin: Cell wall organisation > lignin > monolignol glycosylation and deglycosylation
Identifier: 21.6.3
Parent bin: Cell wall organisation > lignin
Child terms with annotated genes: Cell wall organisation > lignin > monolignol glycosylation and deglycosylation > coniferin beta-glucosidase (3)
